Urea degradation in Streptomyces yokosukanensis

Class: Nitrogen metabolism. Proteins placed by automatic annotation (unreviewed entries).

Sub-pathway: CO(2) and NH(3) from urea (urease route)
Step 1 of 1: urease (EC 3.5.1.5). Genes: AQI95_35410 (A0A101NVL3), ureB (AQI95_15200, A0A101P7A8), ureA (AQI95_15205, A0A117Q3B6), ureAB (AQI95_29715, A0A124HEV0), ureC (AQI95_15195, A0A124HG86)
  urea + 2 H2O + H(+) = hydrogencarbonate + 2 NH4(+) [RHEA:20557]
